Organism: Cucumis sativus L.
Source: MapMan bin assignment (PLAZA 5.0)

Genes assigned to this bin (1):
- CsaV3_7G026910

MapMan bin: RNA processing > organelle machinery > pre-mRNA splicing > mitochondrial RNA splicing > splicing factor (ABO5)
Identifier: 16.11.4.2.3
Parent bin: RNA processing > organelle machinery > pre-mRNA splicing > mitochondrial RNA splicing
